Organism: Glycine max
Source: SoyCyc table of 20230103 (computationally predicted pathway/genome database)

Steps:
1. geranyl diphosphate => (+)-bornyl-diphosphate (EC 5.5.1.8)
   no enzyme is linked to this step in the database
2. (+)-bornyl-diphosphate + H2O => (+)-borneol + diphosphate (EC 3.1.3)
   no enzyme is linked to this step in the database
3. (+)-borneol + NAD+ => (+)-camphor + NADH + H+ (EC 1.1.1.198)
   enzyme: (+)-borneol dehydrogenase, encoded by Glyma.12G092900, Glyma.12G092800, Glyma.03G199600, Glyma.19G197000, Glyma.19G197100, Glyma.19G197200

Genes (6): Glyma.12G092900, Glyma.12G092800, Glyma.03G199600, Glyma.19G197000, Glyma.19G197100, Glyma.19G197200

This is the pathway (+)-camphor biosynthesis

Identifier: PWY-6990
Synonyms: (R)-camphor biosynthesis
Pathway class: Camphor Biosynthesis
Linked pathways: geranyl diphosphate -> geranyl diphosphate biosynthesis
Evidence in the reference record: computational

Summary (from the reference record of this pathway):
Camphor is a bicyclic monoterpene with a characteristic pungent odor and taste. Two enantiomers occur naturally - (+)-camphor, which is produced by several trees, including the camphor tree (Cinnamomum camphora), and (-)-camphor, which is found in essential oils of several plants (see (-)-camphor biosynthesis). (+)-camphor is one of the major components of the volatile oil of sage (Salvia officinalis), where it appears to function as a phytotoxin inhibiting the growth of competing grasses. Immature sage leaves synthesize and accumulate camphor most rapidly, and the camphor content of the leaves increases as they expand [PMID 16661761]. The first proposal for a pathway for (+)-camphor biosynthesis suggested that neryl diphosphate was converted to (+)-borneol, which was then dehydrogenated to camphor [PMID 10906]. Subsequent studies showed that a cyclic pyrophosphate intermediate was involved [PMID 921300] and that the preferred precursor was geranyl diphosphate, rather than neryl diphosphate [PMID 42356], leading to the pathway described here. The first pathway enzyme to be partially purifed and characterized was (+)-borneol dehydrogenase, which catalyzes the last step in the pathway [PMID 677891]. This was followed by a partial purification of (+)-bornyl-diphosphate diphosphatase [PMID 42357] and (+)-bornyl diphosphate synthase [PMID 42356, 9614092].
